Organism: Amycolatopsis jiangsuensis. Proteins placed by automatic annotation (unreviewed entries).

Sub-pathway: L-homoserine from L-aspartate
Step 1 of 3: aspartate kinase (EC 2.7.2.4). Genes: BJY18_005161 (A0A840IYD0)
  L-aspartate + ATP = 4-phospho-L-aspartate + ADP [RHEA:23776]
Step 2 of 3: aspartate-semialdehyde dehydrogenase (EC 1.2.1.11). Genes: asd (BJY18_005162, A0A840J2H1)
  L-aspartate 4-semialdehyde + phosphate + NADP(+) = 4-phospho-L-aspartate + NADPH + H(+) [RHEA:24284]
Step 3 of 3: homoserine dehydrogenase (EC 1.1.1.3). Genes: BJY18_006286 (A0A840J132)
  L-homoserine + NAD(+) = L-aspartate 4-semialdehyde + NADH + H(+) [RHEA:15757]
  L-homoserine + NADP(+) = L-aspartate 4-semialdehyde + NADPH + H(+) [RHEA:15761]

Sub-pathway: L-methionine from L-homocysteine (MetE route)
Step 1 of 1: 5-methyltetrahydropteroyltriglutamate--homocysteine S-methyltransferase (EC 2.1.1.14). Genes: metE (BJY18_002023, A0A840ITQ7)
  5-methyltetrahydropteroyltri-L-glutamate + L-homocysteine = tetrahydropteroyltri-L-glutamate + L-methionine [RHEA:21196]

Sub-pathway: L-methionine from L-homocysteine (MetH route)
Step 1 of 1: methionine synthase (EC 2.1.1.13). Genes: BJY18_001805 (A0A840IR02)
  (6S)-5-methyl-5,6,7,8-tetrahydrofolate + L-homocysteine = (6S)-5,6,7,8-tetrahydrofolate + L-methionine [RHEA:11172]

Sub-pathway: O-acetyl-L-homoserine from L-homoserine
Step 1 of 1: homoserine O-acetyltransferase (EC 2.3.1.31). Genes: metXA (BJY18_006090, A0A840J4Q7)
  L-homoserine + acetyl-CoA = O-acetyl-L-homoserine + CoA [RHEA:13701]

Pathway: L-methionine biosynthesis via de novo pathway (amino-acid biosynthesis) in Amycolatopsis jiangsuensis.
